EMBL GEMs Amycolatopsis sacchari DSM 44468: genome-scale metabolic model of Amycolatopsis sacchari DSM 44468
Built automatically with CarveMe from the RefSeq genome (Machado et al. 2018, PMID 30192979).

The model has 1759 reactions, 1218 metabolites and 1140 genes. Metabolites by compartment: cytosol 865, extracellular space 181, periplasm 172.
The model file names no subsystems; reactions are grouped by the subsystem or pathway that their identifiers have in BiGG, VMH, KEGG or MetaCyc, so a group may be only a fragment of its pathway.

Subsystems (reactions, genes):
- Exchange and demand reactions: 180, 0
- Cofactor and Prosthetic Group Biosynthesis: 126, 128
- Transport, Inner Membrane: 123, 99
- Alternate Carbon Metabolism: 116, 133
- Nucleotide Salvage Pathway: 105, 76
- Cell Envelope Biosynthesis: 103, 54
- Transport: 101, 97
- Glycerophospholipid metabolism: 89, 21
- Membrane Lipid Metabolism: 51, 30
- Transport, Outer Membrane Porin: 48, 1
- Transport, extracellular: 46, 32
- Arginine and proline metabolism: 43, 42
- Inorganic Ion Transport and Metabolism: 32, 20
- Glycolysis / Gluconeogenesis: 24, 35
- Purine and Pyrimidine Biosynthesis: 22, 27
- Methionine Metabolism: 21, 20
- Tyrosine, Tryptophan, and Phenylalanine Metabolism: 21, 26
- Valine, leucine, and isoleucine metabolism: 19, 24
- Reactions with no subsystem: 19, 15
- Murein Recycling: 18, 12
- Oxidative Phosphorylation: 18, 33
- Histidine metabolism: 17, 23
- Transport, Outer Membrane: 15, 1
- Folate Metabolism: 15, 18
- Carbohydrates and related molecules: 14, 9
- Threonine and Lysine Metabolism: 14, 23
- Citric Acid Cycle: 12, 18
- Pyruvate metabolism: 11, 19
- Murein Biosynthesis: 11, 6
- Amino acids and related molecules: 11, 10
- Fatty Acid Metabolism: 11, 7
- Membrane Metabolism: 10, 2
- Pentose phosphate pathway: 10, 14
- Aromatic Compounds Degradation, B Ketoadipate pathway: 9, 10
- Aromatic Compound degradation: 9, 10
- Glycine and Serine Metabolism: 9, 13
- Cysteine Metabolism: 8, 15
- Alanine and Aspartate Metabolism: 8, 14
- Nitrogen metabolism: 8, 8
- 4 hydroxyphenylacetate catabolism: 7, 9
- Vitamins and Cofactor Biosynthesis: 7, 5
- Sulfur metabolism: 7, 4
- Anaplerotic Reactions: 7, 8
- PHAs Metabolism: 6, 1
- Redox Metabolism: 6, 6
- Lysine metabolism: 6, 6
- Fatty acid activation: 6, 8
- Xylan Metabolism: 6, 3
- Lipids: 5, 4
- Methylglyoxal Metabolism: 5, 12
- Polyprenyl Metabolism: 5, 2
- Valine, leucine and isoleucine degradation: 5, 3
- Glutamate metabolism: 5, 11
- TCA cycle: 4, 7
- Pyrimidine metabolism: 4, 2
- Central Metabolism: 4, 10
- Putative Transporters: 4, 2
- Aromatic Acid Breakdown: 3, 4
- Fatty Acid Degradation: 3, 10
- Propanoate metabolism: 3, 10
- Butanoate metabolism: 3, 4
- Nucleotide Metabolism: 3, 3
- Glycerolipid metabolism: 3, 6
- Other Amino Acid Metabolism: 3, 4
- Starch and sucrose metabolism: 3, 4
- Pyrimidine catabolism: 3, 2
- Phosphate and sulfur: 3, 1
- Membrane bioenergetics: 3, 4
- Glyoxylate and dicarboxylate metabolism: 3, 5
- Glycine, serine, alanine, and threonine metabolism: 3, 4
- Fructose and mannose metabolism: 3, 6
- Mannan Metabolism: 3, 1
- Glycolysis: 2, 2
- Purine synthesis: 2, 1
- Coenzymes and prosthetic groups: 2, 2
- Amino Acid Metabolism: 2, 3
- Purine metabolism: 2, 3
- Glycine, serine and threonine metabolism: 2, 5
- Alternate Carbon and Nitrogen source, Amines and Polyamines Metabolism: 2, 3
- Aromatic Compounds Degradation, Toluene Pathway: 2, 2
- Secondary transporters: 2, 2
- Riboflavin metabolism: 2, 1
- Energy Metabolism: 2, 4
- Photosynthesis: 2, 1
- Respiratory chain: 2, 3
- Glucan Metabolism: 2, 3
- Glyoxylate Metabolism: 2, 2
- Tyrosine metabolism: 2, 5
- Channel-type facilitator: 2, 2
- Laminarine Metabolism: 2, 3
- Mannitol Metabolism: 2, 1
- Sugar Metabolism: 2, 2
- Biomass and maintenance functions: 2, 3
- Gluconeogenesis: 2, 4
- Respiration: 2, 2
- Pentose and glucuronate interconversions: 2, 3
- Cofactor Metabolism: 2, 2
- Benzoate degradation: 1, 3
- Urea cycle and metabolism of amino groups: 1, 1
- Aminosugars metabolism: 1, 1
- Transport of unknown mechanism: 1, 0
- Thiamine metabolism: 1, 1
- IMP Biosynthesis: 1, 3
- Ubiquinone Biosynthesis: 1, 1
- Urea cycle/amino group metabolism: 1, 1
- Other function: 1, 1
- Folate biosynthesis: 1, 0
- UTP/CTP de novo Synthesis: 1, 1
- Phenylacetyl-CoA pathway: 1, 3
- Methane metabolism: 1, 2
- Galactose metabolism: 1, 2
- One carbon pool by folate: 1, 1
- Glutathione metabolism: 1, 1
- Terpenoid backbone biosynthesis: 1, 1
- Citrate cycle (TCA cycle): 1, 1
- Inositol phosphate metabolism: 1, 2
- 1 2 Propanediol Catabolism: 1, 1
- Inositol Metabolism: 1, 2
- Nicotinate and nicotinamide metabolism: 1, 1
- Other: 1, 0
- NAD Metabolism: 1, 0
- Photorespiration/Glyoxylate Degredation: 1, 0
- Phenylalanine metabolism: 1, 5
- CoA Biosynthesis: 1, 1
- Vitamin B6 metabolism: 1, 1
- Pyridoxine Metabolism: 1, 1
- Alternate Carbon source: 1, 0
- Nucleotides: 1, 2
- PEP-dependent transporter: 1, 0
- Oxidoreduction of electron transfer metabolites: 1, 1
- Cofactor and Prosthetic Group Metabolism: 1, 6
- ATP-driven transport: 1, 5
- Tryptophan metabolism: 1, 5
- Aminosugar metabolism: 1, 1
- UREA CYCLE: 1, 3

Biomass reaction Biomass reaction: 0.000215957 10-Formyltetrahydrofolate + 0.497466 L-Alanine + 0.000215957 S-Adenosyl-L-methionine + 0.286451 L-Arginine + 0.233442 L-Asparagine + 0.233442 L-Aspartate + 52.4155 ATP + 0.00504062 Calcium + 0.00504062 Chloride + 0.000557809 Coenzyme A + 9.68419e-05 Co2+ + 0.129292 CTP + 0.000686609 Cu2+ + 0.0886878 L-Cysteine + 0.0253397 DATP + 0.0261638 DCTP + 0.0261638 DGTP + 0.0253397 DTTP + 0.000215957 Flavin adenine dinucleotide oxidized + 0.00650293 Fe2+ + 0.00756142 Fe3+ + 0.254849 L-Glutamine + 0.254849 L-Glutamate + 0.59329 Glycine + 0.208303 GTP + 47.0666 H2O + 0.0917461 L-Histidine + 0.281354 L-Isoleucine + 0.189029 Potassium + 0.436303 L-Leucine + 0.332324 L-Lysine + 0.148832 L-Methionine + 0.00840103 Magnesium + 0.000215957 5,10-Methylenetetrahydrofolate + 0.000669178 Mn2+ + 9.68419e-05 Menaquinol 8 + 0.00177318 Nicotinamide adenine dinucleotide + 0.000432883 Nicotinamide adenine dinucleotide phosphate + 0.179414 L-Phenylalanine + 0.214074 L-Proline + 0.000215957 Pyridoxal 5'-phosphate + 0.000215957 Riboflavin + 0.208977 L-Serine + 0.004201 Sulfate + 0.000215957 5,6,7,8-Tetrahydrofolate + 0.000215957 Thiamine diphosphate + 0.245675 L-Threonine + 0.0550478 L-Tryptophan + 0.133541 L-Tyrosine + 0.0968419 Undecaprenyl-diphospho-N-acetylmuramoyl-(N-acetylglucosamine)-L-ala-D-glu-meso-2,6-diaminopimeloyl-D-ala-D-ala + 0.139553 UTP + 0.409798 L-Valine + 0.000330231 Zinc => 52.2462 ADP + 52.2462 H+ + 52.242 Phosphate + 0.749462 Diphosphate